# Cornified envelope formation - Carex rostrata (bottle sedge)
KEGG pathway crot04382
Organism: Carex rostrata (bottle sedge) (Eukaryotes > Plants > Monocots > Sedge family)
The steps and any description are KEGG's general ones. This genome's genes are matched to them by orthology.
Only part of this genome's gene assignments is listed here.
Class: Organismal Systems > Development and regeneration

Genes:
- FASS (144562807): serine/threonine-protein phosphatase 2A regulatory subunit B'' [K11583]
- 144567237: serine/threonine-protein phosphatase 2A regulatory subunit B'' [K11583]
